Protein homeostasis > protein quality control > smallHsp holdase chaperone activities > class-P protein
Triticum dicoccoides, MapMan bin assignment (PLAZA 5.0)

Identifier: 19.1.8.11
Parent bin: Protein homeostasis > protein quality control > smallHsp holdase chaperone activities

Genes assigned to this bin (3):
- LOC119285111 (small heat shock protein, chloroplastic)
- LOC119288709 (small heat shock protein, chloroplastic)
- LOC119291006 (small heat shock protein, chloroplastic-like)
